Methane metabolism - Ectopseudomonas composti ODT-54
KEGG pathway ecop00680
Organism: Ectopseudomonas composti ODT-54
Derived from the reference map by orthology, which does not show that the pathway is active here.
Only part of this genome's gene assignments is listed here.
Class: Metabolism > Energy metabolism

[Serine biosynthesis, glycerate-3P => serine (module M00020, partly present)]
1. 3-Phospho-D-glycerate => 3-Phosphonooxypyruvate. Reaction R01513.
2. 3-Phosphonooxypyruvate => O-Phospho-L-serine. O-Phospho-L-serine + 2-Oxoglutarate <=> 3-Phosphonooxypyruvate + L-Glutamate (R04173, EC 2.6.1.52). Catalysed by phosphoserine aminotransferase: serC (L0Y47_10075).
3. O-Phospho-L-serine => L-Serine. O-Phospho-L-serine + H2O <=> L-Serine + Orthophosphate (R00582, EC 3.1.3.3). Catalysed by phosphoserine phosphatase: serB (L0Y47_03370); phosphoserine / homoserine phosphotransferase: thrH (L0Y47_13485).

[Further reactions]
* Phosphoenolpyruvate => Oxaloacetate. Orthophosphate + Oxaloacetate <=> H2O + Phosphoenolpyruvate + CO2 (R00345, EC 4.1.1.31). Catalysed by phosphoenolpyruvate carboxylase: ppc (L0Y47_18590).
* Acetyl phosphate <=> Acetyl-CoA. Acetyl-CoA + Orthophosphate <=> CoA + Acetyl phosphate (R00230, EC 2.3.1.8). Catalysed by phosphate acetyltransferase: pta (L0Y47_20355).
* Acetate <=> Acetyl-CoA. ATP + Acetate + CoA <=> AMP + Diphosphate + Acetyl-CoA (R00235, EC 6.2.1.1). Catalysed by acetyl-CoA synthetase: acs (L0Y47_17025), acs (L0Y47_20110).
* Formaldehyde => Formate. Formaldehyde + NAD+ + H2O <=> Formate + NADH + H+ (R00604, EC 1.2.1.46). Catalysed by glutathione-independent formaldehyde dehydrogenase: fdhA (L0Y47_23220).
* Methylamine => N-Methyl-L-glutamate. Methylamine + L-Glutamate <=> Ammonia + N-Methyl-L-glutamate (R01586, EC 2.1.1.21). Catalysed by methylamine---glutamate N-methyltransferase subunit B: L0Y47_18130.
